Photosynthesis > calvin cycle > ribulose-1,5-bisphosphat carboxylase/oxygenase (RuBisCo) activity
Chondrus crispus, MapMan bin assignment (Mercator4 X4, Ensembl Plants 39)

Identifier: 1.2.1
Parent bin: Photosynthesis > calvin cycle
Child terms with annotated genes: Photosynthesis > calvin cycle > ribulose-1,5-bisphosphat carboxylase/oxygenase (RuBisCo) activity > RuBisCo dimer (2); Photosynthesis > calvin cycle > ribulose-1,5-bisphosphat carboxylase/oxygenase (RuBisCo) activity > RuBisCo assembly (3); Photosynthesis > calvin cycle > ribulose-1,5-bisphosphat carboxylase/oxygenase (RuBisCo) activity > regulation (5)

Photosynthesis > calvin cycle > ribulose-1,5-bisphosphat carboxylase/oxygenase (RuBisCo) activity > RuBisCo dimer (2):
rbcL, rbcS

Photosynthesis > calvin cycle > ribulose-1,5-bisphosphat carboxylase/oxygenase (RuBisCo) activity > RuBisCo assembly (3):
- CHC_T00010148001 (Chaperonine 60)
- groEL (60 kDa chaperonin)
- CHC_T00005425001 (hypothetical protein)

Photosynthesis > calvin cycle > ribulose-1,5-bisphosphat carboxylase/oxygenase (RuBisCo) activity > regulation (5):
- CHC_T00002187001 (hypothetical protein)
- CHC_T00006620001 (hypothetical protein)
- CHC_T00008345001 (HAD-like hydrolase family protein)
- CHC_T00008449001 (HAD-like hydrolase family protein)
- CHC_T00009579001 (HAD-like hydrolase family protein)
